Porphyrin metabolism - Cryptococcus tetragattii
KEGG pathway cteg00860
Organism: Cryptococcus tetragattii (Eukaryotes > Fungi > Basidiomycetes > Tremellomycetes)
The steps and any description are KEGG's general ones. This genome's genes are matched to them by orthology.
Class: Metabolism > Metabolism of cofactors and vitamins

Porphyrins are a group of chemical compounds with the backbone ring structure consisting of four linked pyrrole units. Metal complexes of porphyrins, as well as those of corrinoids with the one-carbon shorter ring structure, play important biological roles. They include iron-containing heme, magnesium-containing chlorophyll, nickel-containing coenzyme F430 and cobalt-containing cobamide (such as vitamin B12 coenzyme) as shown in this map.

Heme biosynthesis, animals and fungi, glycine => heme (module M00868, complete in this genome)
1) Glycine => 5-Aminolevulinate. Succinyl-CoA + Glycine <=> 5-Aminolevulinate + CoA + CO2 (R00830, EC 2.3.1.37). Catalysed by 5-aminolevulinate synthase: I308_101488 (91988346).
2) 5-Aminolevulinate => Porphobilinogen. 2 5-Aminolevulinate <=> Porphobilinogen + 2 H2O (R00036, EC 4.2.1.24). Catalysed by porphobilinogen synthase: I308_102596 (91989453).
3) Porphobilinogen => Hydroxymethylbilane. 4 Porphobilinogen + H2O <=> Hydroxymethylbilane + 4 Ammonia (R00084, EC 2.5.1.61). Catalysed by hydroxymethylbilane synthase: I308_101899 (91988757).
4) Hydroxymethylbilane => Uroporphyrinogen III. Hydroxymethylbilane <=> Uroporphyrinogen III + H2O (R03165, EC 4.2.1.75). Catalysed by uroporphyrinogen-III synthase: I308_105251 (91992107).
5) Uroporphyrinogen III => Coproporphyrinogen III. Uroporphyrinogen III <=> Coproporphyrinogen III + 4 CO2 (R03197, EC 4.1.1.37). Catalysed by uroporphyrinogen decarboxylase: I308_106723 (91993576).
6) Coproporphyrinogen III => Protoporphyrinogen IX. Coproporphyrinogen III + Oxygen <=> Protoporphyrinogen IX + 2 CO2 + 2 H2O (R03220, EC 1.3.3.3). Catalysed by coproporphyrinogen III oxidase: I308_103430 (91990286).
7) Protoporphyrinogen IX => Protoporphyrin. Protoporphyrinogen IX + 3 Oxygen <=> Protoporphyrin + 3 Hydrogen peroxide (R03222, EC 1.3.3.4). Catalysed by protoporphyrinogen/coproporphyrinogen III oxidase: I308_104106 (91990962).
8) Protoporphyrin => Heme. Protoporphyrin + Fe2+ <=> Heme + 2 H+ (R00310, EC 4.98.1.1). Catalysed by protoporphyrin/coproporphyrin ferrochelatase: I308_103837 (91990693).

Siroheme biosynthesis, glutamyl-tRNA => siroheme (module M00846, partly present)
1) L-Glutamyl-tRNA(Glu) => (S)-4-Amino-5-oxopentanoate. Reaction R04109. No gene is listed for this step.
2) (S)-4-Amino-5-oxopentanoate => 5-Aminolevulinate. Reaction R02272. No gene is listed for this step.
3) 5-Aminolevulinate => Porphobilinogen. Reaction R00036 (I308_102596), as in step 2 of module M00868.
4) Porphobilinogen => Hydroxymethylbilane. Reaction R00084 (I308_101899), as in step 3 of module M00868.
5) Hydroxymethylbilane => Uroporphyrinogen III. Reaction R03165 (I308_105251), as in step 4 of module M00868.
6) Uroporphyrinogen III => Precorrin 2. 2 S-Adenosyl-L-methionine + Uroporphyrinogen III <=> 2 S-Adenosyl-L-homocysteine + Precorrin 2 (R03194, EC 2.1.1.107). Catalysed by uroporphyrin-III C-methyltransferase: I308_100008 (91986866).
7) Precorrin 2 => Sirohydrochlorin. Precorrin 2 + NAD+ <=> Sirohydrochlorin + NADH + H+ (R03947, EC 1.3.1.76). Catalysed by precorrin-2 dehydrogenase / sirohydrochlorin ferrochelatase: I308_103931 (91990787).
8) Sirohydrochlorin => Siroheme. Siroheme + 2 H+ <=> Fe2+ + Sirohydrochlorin (R02864, EC 4.99.1.4). Catalysed by precorrin-2 dehydrogenase / sirohydrochlorin ferrochelatase: I308_103931.

Heme biosynthesis, bacteria, glutamyl-tRNA => coproporphyrin III => heme (module M00926, partly present)
1) L-Glutamyl-tRNA(Glu) => (S)-4-Amino-5-oxopentanoate. Reaction R04109. No gene is listed for this step.
2) (S)-4-Amino-5-oxopentanoate => 5-Aminolevulinate. Reaction R02272. No gene is listed for this step.
3) 5-Aminolevulinate => Porphobilinogen. Reaction R00036 (I308_102596), as in step 2 of module M00868.
4) Porphobilinogen => Hydroxymethylbilane. Reaction R00084 (I308_101899), as in step 3 of module M00868.
5) Hydroxymethylbilane => Uroporphyrinogen III. Reaction R03165 (I308_105251), as in step 4 of module M00868.
6) Uroporphyrinogen III => Coproporphyrinogen III. Reaction R03197 (I308_106723), as in step 5 of module M00868.
7) Coproporphyrinogen III => Coproporphyrin III. Coproporphyrinogen III + 3 Oxygen <=> Coproporphyrin III + 3 Hydrogen peroxide (R04178, EC 1.3.3.15). Catalysed by protoporphyrinogen/coproporphyrinogen III oxidase: I308_104106.
8) Coproporphyrin III => Fe-coproporphyrin III. Fe-coproporphyrin III + 2 H+ <=> Coproporphyrin III + Fe2+ (R11329, EC 4.99.1.9). Catalysed by protoporphyrin/coproporphyrin ferrochelatase: I308_103837.
9) Fe-coproporphyrin III => Heme. Reaction R11522. No gene is listed for this step.

Further reactions
- L-Glutamate => L-Glutamyl-tRNA(Glu). tRNA(Glu) + L-Glutamate + ATP <=> L-Glutamyl-tRNA(Glu) + Diphosphate + AMP (R05578, EC 6.1.1.17). Catalysed by glutamyl-tRNA synthetase: I308_103999 (91990855), I308_105105 (91991961).
- Uroporphyrinogen I => Coproporphyrinogen I. Uroporphyrinogen I <=> Coproporphyrinogen I + 4 CO2 (R04972, EC 4.1.1.37). Catalysed by uroporphyrinogen decarboxylase: I308_106723.
- Fe2+ => Fe3+. Oxygen + 4 Fe2+ + 4 H+ <=> 4 Fe3+ + 2 H2O (R00078, EC 1.16.3.1). Catalysed by frataxin: I308_100081 (91986939).
- Heme => Cytochrome c. Cytochrome c <=> Apocytochrome c + Heme (R02480, EC 4.4.1.17). Catalysed by cytochrome c heme-lyase: I308_102988 (91989844), I308_103907 (91990763).
- Heme => Heme O. Heme + H2O + trans,trans-Farnesyl diphosphate <=> Heme O + Diphosphate (R07411, EC 2.5.1.141). Catalysed by heme o synthase: I308_100222 (91987080).
- Heme O => Heme A. Heme O + H2O + 2 Acceptor <=> Heme A + 2 Reduced acceptor (R07412, EC 1.17.99.9). Catalysed by heme a synthase: I308_106195 (91993050).
- Heme => Biliverdin + Fe2+. Heme + 6 Reduced ferredoxin + 3 Oxygen + 6 H+ <=> Biliverdin + Fe2+ + CO + 6 Oxidized ferredoxin + 3 H2O (R11579, EC 1.14.15.20). Catalysed by heme oxygenase (biliverdin-producing, ferredoxin): I308_103884 (91990740).

Modules complete in this genome
- Heme biosynthesis, animals and fungi, glycine => heme (M00868)
